Organism: Elusimicrobiota bacterium, genome GCA_023213235.1 (Other_Bacteria); 2 of 2 orthologous groups of one pathway present.

- AceA, Isocitrate lyase (COG2224; EC 4.1.3.1): M0D55_05410 (UPT75148.1, 388 aa), M0D55_19765 (UPT76170.1, 245 aa)
  D-threo-isocitrate = glyoxylate + succinate
- AceB, Malate synthase (COG2225; EC 2.3.3.9): M0D55_19760 (UPT74032.1, 556 aa)
  glyoxylate + acetyl-CoA + H2O = (S)-malate + CoA + H(+)

Pathway or system: TCA cycle, glyoxylate bypass.
